NAD(+) biosynthesis in Nakaseomyces glabratus CBS 138

Class: Cofactor biosynthesis. Proteins placed by automatic annotation (unreviewed entries).

Sub-pathway: NAD(+) from nicotinamide D-ribonucleotide
Step 1 of 1: nicotinamide-nucleotide adenylyltransferase (EC 2.7.7.1). Genes: CAGL0B00638g (Q6FX56)
  beta-nicotinamide D-ribonucleotide + ATP + H(+) = diphosphate + NAD(+) [RHEA:21360]

Sub-pathway: nicotinate D-ribonucleotide from nicotinate
Step 1 of 1: nicotinate phosphoribosyltransferase (EC 6.3.4.21). Genes: CAGL0L02805g (Q6FLK1)
  5-phospho-alpha-D-ribose 1-diphosphate + nicotinate + ATP + H2O = nicotinate beta-D-ribonucleotide + ADP + phosphate + diphosphate [RHEA:36163]

Sub-pathway: deamido-NAD(+) from nicotinate D-ribonucleotide
Step 1 of 1: nicotinate-nucleotide adenylyltransferase (EC 2.7.7.18); nicotinamide-nucleotide adenylyltransferase (EC 2.7.7.1). Genes: CAGL0A01023g (Q6FXW7)
  nicotinate beta-D-ribonucleotide + ATP + H(+) = deamido-NAD(+) + diphosphate [RHEA:22860]
  beta-nicotinamide D-ribonucleotide + ATP + H(+) = diphosphate + NAD(+) [RHEA:21360]

Sub-pathway: NAD(+) from deamido-NAD(+) (L-Gln route)
Step 1 of 1: NAD(+) synthase (glutamine-hydrolyzing) (EC 6.3.5.1). Genes: CAGL0J10758g (Q6FNL5)
  deamido-NAD(+) + L-glutamine + ATP + H2O = L-glutamate + AMP + diphosphate + NAD(+) + H(+) [RHEA:24384]
